# Lipid metabolism > lipid A biosynthesis

Organism: Sorghum bicolor
Source: MapMan bin assignment (PLAZA 5.0)

Lipid metabolism > lipid A biosynthesis > UDP-N-acetylglucosamine O-acyltransferase (LpxA) (1):
- LOC8069809 (probable acyl-[acyl-carrier-protein]--UDP-N-acetylglucosamine O-acyltransferase, mitochondrial)

Lipid metabolism > lipid A biosynthesis > UDP-3-O-acyl N-acetylglucosamine deacetylase (LpxC) (1):
LOC8085274

Lipid metabolism > lipid A biosynthesis > UDP-3-O-(3-hydroxymyristoyl)glucosamine N-acyltransferase (LpxD) (1):
- LOC8061669 (probable UDP-3-O-acylglucosamine N-acyltransferase 2, mitochondrial)

Lipid metabolism > lipid A biosynthesis > lipid-A-disaccharide synthase (LpxB) (1):
- LOC8072082 (probable lipid-A-disaccharide synthase, mitochondrial)

Lipid metabolism > lipid A biosynthesis > tetra-acyl-disaccharide kinase (LpxK) (1):
LOC8069740

Lipid metabolism > lipid A biosynthesis > 3-deoxy-D-manno-octulosonic acid (Kdo) transferase (KdtA) (1):
- LOC8058936 (probable 3-deoxy-D-manno-octulosonic acid transferase, mitochondrial)

Identifier: 5.6
Parent bin: Lipid metabolism
Child terms with annotated genes: Lipid metabolism > lipid A biosynthesis > UDP-N-acetylglucosamine O-acyltransferase (LpxA) (1); Lipid metabolism > lipid A biosynthesis > UDP-3-O-acyl N-acetylglucosamine deacetylase (LpxC) (1); Lipid metabolism > lipid A biosynthesis > UDP-3-O-(3-hydroxymyristoyl)glucosamine N-acyltransferase (LpxD) (1); Lipid metabolism > lipid A biosynthesis > lipid-A-disaccharide synthase (LpxB) (1); Lipid metabolism > lipid A biosynthesis > tetra-acyl-disaccharide kinase (LpxK) (1); Lipid metabolism > lipid A biosynthesis > 3-deoxy-D-manno-octulosonic acid (Kdo) transferase (KdtA) (1)
